MapMan bin: Solute transport > channels > MCU calcium uniporter complex > regulator component MICU
Species: Carpinus fangiana
Database: MapMan bin assignment (PLAZA 5.0)
Identifier: 24.3.15.2
Parent bin: Solute transport > channels > MCU calcium uniporter complex

Genes assigned to this bin (1):
- Cfa013116
